# Viral life cycle - HIV-1 - Paramicrobacterium chengjingii
KEGG pathway mchn03250
Organism: Paramicrobacterium chengjingii (Prokaryotes > Bacteria > Actinomycetota > Paramicrobacterium)
Projected from a reference pathway through KEGG orthologs, so not all of it need apply to this organism.
Class: Genetic Information Processing > Information processing in viruses

Genes
  HCR76_00185: peptidylprolyl isomerase [K03767; EC 5.2.1.8]
